One subsystem of EMBL GEMs Mycobacterium cosmeticum DSM 44829, a genome-scale metabolic model of Mycobacterium cosmeticum DSM 44829: 3 reactions and 5 genes.
The model file names no subsystems; reactions are grouped by the subsystem or pathway that their identifiers have in BiGG, VMH, KEGG or MetaCyc, so a group may be only a fragment of its pathway.

1. Ribitol transport in via proton symporter
   H+ [extracellular space] + Ribitol [extracellular space] -> H+ [cytosol] + Ribitol [cytosol]

2. Ribitol dehydrogenase, EC 1.1.1.56
   Nicotinamide adenine dinucleotide + Ribitol <-> H+ + Nicotinamide adenine dinucleotide - reduced + D-Ribulose  (cytosol)
   Genes: WP_036395622.1 or WP_036400418.1 or WP_036401006.1

3. RBK Dr, EC 2.7.1.16, 2.7.1.47
   ATP + D-Ribulose -> ADP + H+ + D-Ribulose 5-phosphate  (cytosol)
   Genes: WP_024453198.1 or WP_036403064.1

Genes: WP_024453198.1, WP_036403064.1, WP_036395622.1, WP_036400418.1, WP_036401006.1

Subsystem: Pentose and glucuronate interconversions